Protein biosynthesis > translation initiation > Pre-Initiation Complex (PIC) module > eIF3 mRNA-to-PIC binding complex > component eIF3h
Ceratophyllum demersum, MapMan bin assignment (PLAZA 5.0)

Identifier: 17.4.1.3.8
Parent bin: Protein biosynthesis > translation initiation > Pre-Initiation Complex (PIC) module > eIF3 mRNA-to-PIC binding complex

Genes assigned to this bin (2):
- CDE05G0298
- CDE05G2302
